IMP biosynthesis via de novo pathway in Citrobacter koseri ATCC BAA-895

Class: Purine metabolism. Proteins placed by automatic annotation (unreviewed entries).

Sub-pathway: N(1)-(5-phospho-D-ribosyl)glycinamide from 5-phospho-alpha-D-ribose 1-diphosphate
Step 1 of 2: amidophosphoribosyltransferase (EC 2.4.2.14). Genes: purF (CKO_00474, A8ADR7)
  5-phospho-beta-D-ribosylamine + L-glutamate + diphosphate = 5-phospho-alpha-D-ribose 1-diphosphate + L-glutamine + H2O [RHEA:14905]
Step 2 of 2: phosphoribosylamine--glycine ligase (EC 6.3.4.13). Genes: purD (CKO_02984, A8AKS1)
  5-phospho-beta-D-ribosylamine + glycine + ATP = N(1)-(5-phospho-beta-D-ribosyl)glycinamide + ADP + phosphate + H(+) [RHEA:17453]

Sub-pathway: N(2)-formyl-N(1)-(5-phospho-D-ribosyl)glycinamide from N(1)-(5-phospho-D-ribosyl)glycinamide (10-formyl THF route)
Step 1 of 1: phosphoribosylglycinamide formyltransferase 1 (EC 2.1.2.2). Genes: purN (CKO_00289, A8AD89)
  N(1)-(5-phospho-beta-D-ribosyl)glycinamide + (6R)-10-formyltetrahydrofolate = N(2)-formyl-N(1)-(5-phospho-beta-D-ribosyl)glycinamide + (6S)-5,6,7,8-tetrahydrofolate + H(+) [RHEA:15053]

Sub-pathway: N(2)-formyl-N(1)-(5-phospho-D-ribosyl)glycinamide from N(1)-(5-phospho-D-ribosyl)glycinamide (formate route)
Step 1 of 1: phosphoribosylglycinamide formyltransferase 2 (EC 6.3.1.21). Genes: purT (CKO_01117, A8AFJ7)
  N(1)-(5-phospho-beta-D-ribosyl)glycinamide + formate + ATP = N(2)-formyl-N(1)-(5-phospho-beta-D-ribosyl)glycinamide + ADP + phosphate + H(+) [RHEA:24829]

Sub-pathway: 5-amino-1-(5-phospho-D-ribosyl)imidazole from N(2)-formyl-N(1)-(5-phospho-D-ribosyl)glycinamide
Step 1 of 2: phosphoribosylformylglycinamidine synthase (EC 6.3.5.3). Genes: purL (CKO_00226, A8AD29)
  N(2)-formyl-N(1)-(5-phospho-beta-D-ribosyl)glycinamide + L-glutamine + ATP + H2O = 2-formamido-N(1)-(5-O-phospho-beta-D-ribosyl)acetamidine + L-glutamate + ADP + phosphate + H(+) [RHEA:17129]
Step 2 of 2: phosphoribosylformylglycinamidine cyclo-ligase (EC 6.3.3.1). Genes: purM (CKO_00291, A8AD90)
  2-formamido-N(1)-(5-O-phospho-beta-D-ribosyl)acetamidine + ATP = 5-amino-1-(5-phospho-beta-D-ribosyl)imidazole + ADP + phosphate + H(+) [RHEA:23032]

Sub-pathway: 5-amino-1-(5-phospho-D-ribosyl)imidazole-4-carboxylate from 5-amino-1-(5-phospho-D-ribosyl)imidazole (N5-CAIR route)
Step 1 of 2: 5-(carboxyamino)imidazole ribonucleotide synthase (EC 6.3.4.18). Genes: purK (CKO_02636, A8AJT1)
  5-amino-1-(5-phospho-beta-D-ribosyl)imidazole + hydrogencarbonate + ATP = 5-carboxyamino-1-(5-phospho-D-ribosyl)imidazole + ADP + phosphate + 2 H(+) [RHEA:19317]
Step 2 of 2: 5-(carboxyamino)imidazole ribonucleotide mutase (EC 5.4.99.18). Genes: purE (CKO_02635, A8AJT0)
  5-carboxyamino-1-(5-phospho-D-ribosyl)imidazole + H(+) = 5-amino-1-(5-phospho-D-ribosyl)imidazole-4-carboxylate [RHEA:13193]

Sub-pathway: 5-amino-1-(5-phospho-D-ribosyl)imidazole-4-carboxamide from 5-amino-1-(5-phospho-D-ribosyl)imidazole-4-carboxylate
Step 2 of 2: adenylosuccinate lyase (EC 4.3.2.2). Genes: CKO_01840 (A8AHK4)
  (2S)-2-[5-amino-1-(5-phospho-beta-D-ribosyl)imidazole-4-carboxamido]succinate = 5-amino-1-(5-phospho-beta-D-ribosyl)imidazole-4-carboxamide + fumarate [RHEA:23920]
  N(6)-(1,2-dicarboxyethyl)-AMP = fumarate + AMP [RHEA:16853]

Sub-pathway: formate from 10-formyl-5,6,7,8-tetrahydrofolate
Step 1 of 1: formyltetrahydrofolate deformylase (EC 3.5.1.10). Genes: purU (CKO_01310, A8AG34)
  (6R)-10-formyltetrahydrofolate + H2O = (6S)-5,6,7,8-tetrahydrofolate + formate + H(+) [RHEA:19833]
